Fatty acid beta-oxidation in [Emmonsia] crescens

Class: Lipid metabolism. Proteins placed by automatic annotation (unreviewed entries).

Member: enoyl-CoA hydratase 2 (EC 4.2.1.119); (3R)-hydroxyacyl-CoA dehydrogenase (EC 1.1.1.n12). Genes: GX50_07164 (A0A2B7Z9J4)
  a (3R)-3-hydroxyacyl-CoA = a (2E)-enoyl-CoA + H2O [RHEA:26526]
  a (3R)-3-hydroxyacyl-CoA + NAD(+) = a 3-oxoacyl-CoA + NADH + H(+) [RHEA:32711]
Other members. Genes: GX50_06494 (A0A2B7ZCJ9)
